# Cellular respiration > oxidative phosphorylation > ATP synthase complex > membrane MF0 subcomplex > subunit A6L

Organism: Arabidopsis thaliana
Source: MapMan bin assignment (PLAZA 5.0)

Genes assigned to this bin (2):
- AT2G07707 (Plant mitochondrial ATPase, F0 complex, subunit 8 protein)
- atp8 (ATPase subunit 8)

Identifier: 2.4.6.1.6
Parent bin: Cellular respiration > oxidative phosphorylation > ATP synthase complex > membrane MF0 subcomplex
